Selenocysteinyl-tRNA(Sec) biosynthesis in Agitococcus lubricus

Class: Aminoacyl-tRNA biosynthesis. Proteins placed by automatic annotation (unreviewed entries).

Sub-pathway: L-seryl-tRNA(Sec) from L-serine and tRNA(Sec)
Step 1 of 1: serine--tRNA ligase (EC 6.1.1.11). Genes: serS (C8N29_11381, A0A2T5IWP3)
  tRNA(Ser) + L-serine + ATP = L-seryl-tRNA(Ser) + AMP + diphosphate + H(+) [RHEA:12292]
  tRNA(Sec) + L-serine + ATP = L-seryl-tRNA(Sec) + AMP + diphosphate + H(+) [RHEA:42580]
